# Taurine and hypotaurine metabolism - Pseudomonas fortuita
KEGG pathway pfou00430
Organism: Pseudomonas fortuita (Prokaryotes > Bacteria > other Gammaproteobacteria > Pseudomonas)
Derived from the reference map by orthology, which does not show that the pathway is active here.
Class: Metabolism > Metabolism of other amino acids

Reactions:
Acetyl-CoA <=> Acetyl phosphate. Acetyl-CoA + Orthophosphate <=> CoA + Acetyl phosphate (R00230, EC 2.3.1.8). Catalysed by phosphate acetyltransferase: pta (OZ911_03980).
L-Glutamate => 2-Oxoglutarate. L-Glutamate + NAD+ + H2O <=> 2-Oxoglutarate + Ammonia + NADH + H+ (R00243, EC 1.4.1.2). Catalysed by glutamate dehydrogenase: OZ911_07795.
Taurine => 5-L-Glutamyl-taurine. (5-L-Glutamyl)-peptide + Taurine <=> Peptide + 5-L-Glutamyl-taurine (R01687, EC 2.3.2.2). Catalysed by gamma-glutamyltranspeptidase / glutathione hydrolase: ggt (OZ911_15840), ggt (OZ911_24455).
Taurine => Aminoacetaldehyde + Sulfite. Taurine + 2-Oxoglutarate + Oxygen <=> Sulfite + Aminoacetaldehyde + Succinate + CO2 (R05320, EC 1.14.11.17). Catalysed by taurine dioxygenase: tauD (OZ911_01240).
